# Methane metabolism - Desulfovibrio subterraneus
KEGG pathway dsb00680
Organism: Desulfovibrio subterraneus (Prokaryotes > Bacteria > Thermodesulfobacteriota > Desulfovibrio)
Derived from the reference map by orthology, which does not show that the pathway is active here.
Class: Metabolism > Energy metabolism

Methane is metabolized principally by methanotrophs and methanogens in the global carbon cycle. Methanotrophs consume methane as the only source of carbon, while methanogens produce methane as a metabolic byproduct. Methylotrophs, which are microorganisms that can obtain energy for growth by oxidizing one-carbon compounds, such as methanol and methane, are situated between methanotrophs and methanogens. Methanogens can obtain energy for growth by converting a limited number of substrates to methane under anaerobic conditions. Three types of methanogenic pathways are known: CO2 to methane, methanol to methane, and acetate to methane. Methanogens use 2-mercaptoethanesulfonate (CoM; coenzyme M) as the terminal methyl carrier in methanogenesis and have four enzymes for CoM biosynthesis. Coenzyme B-Coenzyme M heterodisulfide reductase (Hdr), requiring for the final reaction steps of methanogenic pathway, is divided into two types: cytoplasmic HdrABC in most methanogens and membrane-bound HdrED in Methanosarcina species. In methanotrophs and methyltrophs methane is oxidized to form formaldehyde, which is at the diverging point for further oxidation to CO2 for energy source and assimilation for biosynthesis. There are three pathways that convert formaldehyde to C2 or C3 compounds: serine pathway, ribulose monophosphate pathway, and xylulose monophosphate pathway. The first two pathways are found in prokaryotes and the third is found in yeast. As a special case of methylotrophs, various amines can be used as carbon sources in trimethylamine metabolism.

Formaldehyde assimilation, xylulose monophosphate pathway (module M00344, partly present):
1) Formaldehyde => Glycerone. Reaction R01440. No gene is listed for this step.
2) Glycerone => Glycerone phosphate. Reaction R01011. No gene is listed for this step.
3) Glycerone phosphate <=> D-Fructose 1,6-bisphosphate. D-Fructose 1,6-bisphosphate <=> Glycerone phosphate + D-Glyceraldehyde 3-phosphate (R01068, EC 4.1.2.13). Catalysed by fructose-bisphosphate aldolase, class II: fba (LN040_01220); fructose-bisphosphate aldolase, class I: LN040_08810, LN040_12865; fructose-bisphosphate aldolase / 2-amino-3,7-dideoxy-D-threo-hept-6-ulosonate synthase: LN040_08755, LN040_08760.
4) D-Fructose 1,6-bisphosphate => D-Fructose 6-phosphate. D-Fructose 1,6-bisphosphate + H2O <=> D-Fructose 6-phosphate + Orthophosphate (R00762, EC 3.1.3.11). Catalysed by fructose-1,6-bisphosphatase II: glpX (LN040_04125); fructose-1,6-bisphosphatase I: fbp (LN040_02500).

Further reactions:
  Glycine => L-Serine. 5,10-Methylenetetrahydrofolate + Glycine + H2O <=> Tetrahydrofolate + L-Serine (R00945, EC 2.1.2.1). Catalysed by glycine hydroxymethyltransferase: LN040_17640.
  Hydroxypyruvate => D-Glycerate. D-Glycerate + NAD+ <=> Hydroxypyruvate + NADH + H+ (R01388, EC 1.1.1.29). Catalysed by glycerate dehydrogenase: LN040_04350.
  D-Glycerate => 2-Phospho-D-glycerate. D-Glycerate + ATP <=> 2-Phospho-D-glycerate + ADP (R08572, EC 2.7.1.165). Catalysed by glycerate 2-kinase: LN040_06620.
  2-Phospho-D-glycerate <=> Phosphoenolpyruvate. 2-Phospho-D-glycerate <=> Phosphoenolpyruvate + H2O (R00658, EC 4.2.1.11). Catalysed by enolase 1/2/3: eno (LN040_09135), eno (LN040_17180).
  CO2 => Formylmethanofuran. Formylmethanofuran + 2 Oxidized ferredoxin + H2O <=> Methanofuran + 2 Reduced ferredoxin + CO2 + 2 H+ (R03015, EC 1.2.7.12). Catalysed by formylmethanofuran dehydrogenase subunit E: LN040_08150, LN040_17570.
  Coenzyme M 7-mercaptoheptanoylthreonine-phosphate heterodisulfide => Coenzyme B + Coenzyme M. Coenzyme B + Coenzyme M + 2 Oxidized ferredoxin <=> Coenzyme M 7-mercaptoheptanoylthreonine-phosphate heterodisulfide + 2 Reduced ferredoxin + 2 H+ (R11931, EC 1.8.7.3). Catalysed by heterodisulfide reductase subunit A2: LN040_10940, LN040_11975, LN040_16915; heterodisulfide reductase subunit B2: LN040_10945, LN040_16910; heterodisulfide reductase subunit C2: LN040_10950, LN040_16905.
  Coenzyme M 7-mercaptoheptanoylthreonine-phosphate heterodisulfide => Coenzyme B + Coenzyme M. Coenzyme B + Coenzyme M + 2 Coenzyme F420 + 2 Reduced ferredoxin + 2 H+ <=> Coenzyme M 7-mercaptoheptanoylthreonine-phosphate heterodisulfide + 2 Reduced coenzyme F420 + 2 Oxidized ferredoxin (R11928, EC 1.8.98.4). Catalysed by heterodisulfide reductase subunit A2: LN040_10940, LN040_11975, LN040_16915; heterodisulfide reductase subunit B2: LN040_10945, LN040_16910; heterodisulfide reductase subunit C2: LN040_10950, LN040_16905.
  Coenzyme M 7-mercaptoheptanoylthreonine-phosphate heterodisulfide => Coenzyme B + Coenzyme M. Coenzyme B + Coenzyme M + 2 Reduced ferredoxin + 2 H+ <=> Coenzyme M 7-mercaptoheptanoylthreonine-phosphate heterodisulfide + 2 Oxidized ferredoxin + 2 Hydrogen (R11943, EC 1.8.98.5). Catalysed by heterodisulfide reductase subunit A2: LN040_10940, LN040_11975, LN040_16915; heterodisulfide reductase subunit B2: LN040_10945, LN040_16910; heterodisulfide reductase subunit C2: LN040_10950, LN040_16905; F420-non-reducing hydrogenase iron-sulfur subunit: LN040_10935, LN040_11970, LN040_16920.
  Coenzyme M 7-mercaptoheptanoylthreonine-phosphate heterodisulfide => Coenzyme B + Coenzyme M. Coenzyme B + Coenzyme M + 2 Reduced ferredoxin + 2 CO2 + 2 H+ <=> Coenzyme M 7-mercaptoheptanoylthreonine-phosphate heterodisulfide + 2 Oxidized ferredoxin + 2 Formate (R11944, EC 1.8.98.6). Catalysed by heterodisulfide reductase subunit A2: LN040_10940, LN040_11975, LN040_16915; heterodisulfide reductase subunit B2: LN040_10945, LN040_16910; heterodisulfide reductase subunit C2: LN040_10950, LN040_16905; F420-non-reducing hydrogenase iron-sulfur subunit: LN040_10935, LN040_11970, LN040_16920.
  Acetate <=> Acetyl phosphate. ATP + Acetate <=> ADP + Acetyl phosphate (R00315, EC 2.7.2.1). Catalysed by acetate kinase: LN040_09395.
  Acetyl phosphate <=> Acetyl-CoA. Acetyl-CoA + Orthophosphate <=> CoA + Acetyl phosphate (R00230, EC 2.3.1.8). Catalysed by phosphate acetyltransferase: pta (LN040_09390).
  Acetate <=> Acetyl-CoA. ATP + Acetate + CoA <=> AMP + Diphosphate + Acetyl-CoA (R00235, EC 6.2.1.1). Catalysed by acetyl-CoA synthetase: LN040_00015, acs (LN040_06115), acs (LN040_14355).
  (5-Formylfuran-3-yl)methyl phosphate => [5-(Aminomethyl)furan-3-yl]methyl phosphate. (5-Formylfuran-3-yl)methyl phosphate + L-Alanine <=> [5-(Aminomethyl)furan-3-yl]methyl phosphate + Pyruvate (R11038, EC 2.6.1.108). Catalysed by (5-formylfuran-3-yl)methyl phosphate transaminase: LN040_00360.
  D-Fructose 6-phosphate => D-Fructose 1,6-bisphosphate. ATP + D-Fructose 6-phosphate <=> ADP + D-Fructose 1,6-bisphosphate (R00756, EC 2.7.1.11). Catalysed by 6-phosphofructokinase 1: LN040_01425.
  CO2 <=> CO. CO + H2O + 2 Oxidized ferredoxin <=> CO2 + 2 Reduced ferredoxin + 2 H+ (R07157, EC 1.2.7.4). Catalysed by anaerobic carbon-monoxide dehydrogenase iron sulfur subunit: LN040_02185; anaerobic carbon-monoxide dehydrogenase catalytic subunit: cooS (LN040_10065), cooS (LN040_11210), LN040_11220.
  L-Serine => 5,10-Methylenetetrahydromethanopterin. L-Serine + 5,6,7,8-Tetrahydromethanopterin <=> 5,10-Methylenetetrahydromethanopterin + Glycine + H2O (R09099, EC 2.1.2.1). Catalysed by glycine hydroxymethyltransferase: LN040_17640.
  2-Phospho-D-glycerate <=> 3-Phospho-D-glycerate (R01518, EC 5.4.2.11, 5.4.2.12). Catalysed by 2,3-bisphosphoglycerate-dependent phosphoglycerate mutase: gpmA (LN040_15320); 2,3-bisphosphoglycerate-independent phosphoglycerate mutase: gpmI (LN040_02305); 2,3-bisphosphoglycerate-independent phosphoglycerate mutase: LN040_05510.
  Formate => CO2. Formate + NAD+ <=> H+ + CO2 + NADH (R00519, EC 1.17.1.9). Catalysed by formate dehydrogenase major subunit: fdnG (LN040_05980), fdnG (LN040_06010), fdnG (LN040_17535), fdnG (LN040_17550); formate dehydrogenase iron-sulfur subunit: LN040_05985, LN040_06015, LN040_17540, LN040_17555; formate dehydrogenase subunit gamma: LN040_01700.
  Formylmethanofuran => Formate. Formylmethanofuran + H2O <=> Formate + Methanofuran (R08060, EC 1.2.7.12). Catalysed by formylmethanofuran dehydrogenase subunit E: LN040_08150, LN040_17570.
  Pyruvate => Phosphoenolpyruvate. ATP + Pyruvate + H2O <=> AMP + Phosphoenolpyruvate + Orthophosphate (R00199, EC 2.7.9.2). Catalysed by pyruvate, water dikinase: LN040_02440, LN040_09620, LN040_09645, LN040_10645, LN040_10660, LN040_14300, LN040_14410.

Other genes on the map:
  LN040_01720: molecular chaperone TorD family protein [K03533]
